# Glycerophospholipid metabolism - Capnocytophaga sp. H4358
KEGG pathway caph00564
Organism: Capnocytophaga sp. H4358 (Prokaryotes > Bacteria > Bacteroidota > Capnocytophaga)
Derived from the reference map by orthology, which does not show that the pathway is active here.
Class: Metabolism > Lipid metabolism

[Phosphatidylethanolamine (PE) biosynthesis, PA => PS => PE (module M00093, complete in this genome)]
(1) Phosphatidate => CDP-diacylglycerol. CTP + Phosphatidate <=> Diphosphate + CDP-diacylglycerol (R01799, EC 2.7.7.41). Catalysed by phosphatidate cytidylyltransferase: CGC49_09095.
(2) CDP-diacylglycerol => Phosphatidylserine. CDP-diacylglycerol + L-Serine <=> CMP + Phosphatidylserine (R01800, EC 2.7.8.8). Catalysed by CDP-diacylglycerol---serine O-phosphatidyltransferase: CGC49_02320.
(3) Phosphatidylserine => Phosphatidylethanolamine. Phosphatidylserine <=> Phosphatidylethanolamine + CO2 (R02055, EC 4.1.1.65). Catalysed by phosphatidylserine decarboxylase: CGC49_00020.

[Further reactions]
- 1,2-Diacyl-sn-glycerol => Phosphatidate. ATP + 1,2-Diacyl-sn-glycerol <=> ADP + Phosphatidate (R02240, EC 2.7.1.107). Catalysed by diacylglycerol kinase (ATP): CGC49_04710.
- Phosphatidylcholine => 1-Acyl-sn-glycero-3-phosphocholine. Phosphatidylcholine + H2O <=> 1-Acyl-sn-glycero-3-phosphocholine + Fatty acid (R01315, EC 3.1.1.4). Catalysed by phospholipase A1/A2: CGC49_03140.
- Phosphatidylcholine => 2-Acyl-sn-glycero-3-phosphocholine. Phosphatidylcholine + H2O <=> 2-Acyl-sn-glycero-3-phosphocholine + Fatty acid (R01316, EC 3.1.1.32). Catalysed by phospholipase A1/A2: CGC49_03140.
- sn-Glycerol 3-phosphate <=> Glycerone phosphate. sn-Glycerol 3-phosphate + NAD+ <=> Glycerone phosphate + NADH + H+ (R00842, EC 1.1.1.94). Catalysed by glycerol-3-phosphate dehydrogenase (NAD(P)+): CGC49_03920.
- 1-Acyl-sn-glycerol 3-phosphate => Phosphatidate. Phosphatidate + CoA <=> 1-Acyl-sn-glycerol 3-phosphate + Acyl-CoA (R02241, EC 2.3.1.51). Catalysed by 1-acyl-sn-glycerol-3-phosphate acyltransferase: CGC49_07530, CGC49_08825.
- sn-Glycerol 3-phosphate <=> Glycerone phosphate. sn-Glycerol 3-phosphate + NADP+ <=> Glycerone phosphate + NADPH + H+ (R00844, EC 1.1.1.94). Catalysed by glycerol-3-phosphate dehydrogenase (NAD(P)+): CGC49_03920.
- Phosphatidylserine => 2-Acyl-sn-glycero-3-phosphoserine. Phosphatidylserine + H2O <=> 2-Acyl-sn-glycero-3-phosphoserine + Fatty acid (R04034, EC 3.1.1.32). Catalysed by phospholipase A1/A2: CGC49_03140.
- Phosphatidylethanolamine => 1-Acyl-sn-glycero-3-phosphoethanolamine. Phosphatidylethanolamine + H2O <=> 1-Acyl-sn-glycero-3-phosphoethanolamine + Fatty acid (R02053, EC 3.1.1.4). Catalysed by phospholipase A1/A2: CGC49_03140.
- Phosphatidylethanolamine => 2-Acyl-sn-glycero-3-phosphoethanolamine. Phosphatidylethanolamine + H2O <=> 2-Acyl-sn-glycero-3-phosphoethanolamine + Fatty acid (R02054, EC 3.1.1.32). Catalysed by phospholipase A1/A2: CGC49_03140.

[Modules complete in this genome]
- Phosphatidylethanolamine (PE) biosynthesis, PA => PS => PE (M00093)
